Pathway: Olfactory transduction - Panthera uncia (snow leopard)
KEGG pathway puc04740
Organism: Panthera uncia (snow leopard) (Eukaryotes > Animals > Mammals > Carnivora)
Projected from a reference pathway through KEGG orthologs, so not all of it need apply to this organism.
Class: Organismal Systems > Sensory system

[Interactions and regulation (reference wiring, genes placed by orthology)]
  125917063 [OLFR] group (125917063 [OLFR], 125921071 [OLFR], 125933382 [OLFR], 125936850 [OLFR]) activates GNAL group (GNAL, GNB1, GNG7, GNG13).
  GNAL group activates ADCY3.
  ADCY3 activates 3',5'-Cyclic AMP.
  3',5'-Cyclic AMP activates CNGA2 group (CNGA2, CNGB1, 125917381 [CNGA4], 125917383 [CNGA4]).
  Calcium cation activates NCALD by binding.
  NCALD activates GUCY2D/125929388 [GUCY2D_E].
  GUCY2D/125929388 [GUCY2D_E] activates 3',5'-Cyclic GMP.
  3',5'-Cyclic GMP activates PRKG1/PRKG2 and CNGA3.
  GRK3/GRK2 inhibits 125917063 [OLFR] group by phosphorylation.
  3',5'-Cyclic AMP activates PRKACB/PRKACA.
  PRKACB/PRKACA inhibits 125917063 [OLFR] group by phosphorylation.
  ARRB2/ARRB1 inhibits 125917063 [OLFR] group by phosphorylation.
  RGS2 inhibits ADCY3.
  3',5'-Cyclic GMP activates 125918200 [PDE2A]/125918201 [PDE2A].
  Calcium cation activates CALML4 group (CALML4, CALM1, CALML6, CALM3, CALM2, 125918569 [CALM], 125918572 [CALM], 125923752 [CALM], 125931555 [CALM]) by binding.
  CALML4 group inhibits CNGA2 group.
  CALML4 group activates CAMK2D group (CAMK2D, CAMK2B, CAMK2G, CAMK2A) and PDE1A/PDE1B/PDE1C.
  CAMK2D group inhibits ADCY3 by phosphorylation.

[Genes]
  GRK3 (125914928): beta-adrenergic receptor kinase 2 isoform X1 [K00910; EC 2.7.11.15]
  GRK2 (125930681): beta-adrenergic receptor kinase 1 isoform X1 [K00910; EC 2.7.11.15]
  CALML4 (125908913): calmodulin-like protein 4 isoform X1 [K02183]
  CALM1 (125909257): calmodulin-1 [K02183]
  CALML6 (125913213): calmodulin-like protein 6 [K02183]
  CALM3 (125915330): calmodulin-3 isoform X1 [K02183]
  125918569: calmodulin-like [K02183]
  125918572: calmodulin-like protein 3 [K02183]
  125923752: calmodulin-like [K02183]
  125931555: calmodulin-alpha-like [K02183]
  CALM2 (125936234): calmodulin-2 isoform X1 [K02183]
  125917063: olfactory receptor 51E2 [K04257]
  125921071: olfactory receptor 1J1-like [K04257]
  125933382: olfactory receptor 9I1-like [K04257]
  125936850: olfactory receptor 52W1 [K04257]
  PRKACB (125912461): cAMP-dependent protein kinase catalytic subunit beta isoform X1 [K04345; EC 2.7.11.11]
  PRKACA (125929088): cAMP-dependent protein kinase catalytic subunit alpha isoform X1 [K04345; EC 2.7.11.11]
  ARRB2 (125927085): beta-arrestin-2 isoform X1 [K04439]
  ARRB1 (125937611): beta-arrestin-1 isoform X1 [K04439]
  CAMK2D (125923042): calcium/calmodulin-dependent protein kinase type II subunit delta isoform X1 [K04515; EC 2.7.11.17]
  CAMK2B (125929736): calcium/calmodulin-dependent protein kinase type II subunit beta isoform X1 [K04515; EC 2.7.11.17]
  CAMK2G (125933297): calcium/calmodulin-dependent protein kinase type II subunit gamma isoform X1 [K04515; EC 2.7.11.17]
  CAMK2A (125934558): calcium/calmodulin-dependent protein kinase type II subunit alpha isoform X1 [K04515; EC 2.7.11.17]
  GNB1 (125913218): guanine nucleotide-binding protein G(I)/G(S)/G(T) subunit beta-1 [K04536]
  GNG7 (125930530): guanine nucleotide-binding protein G(I)/G(S)/G(O) subunit gamma-7 [K04543]
  GNG13 (125928420): guanine nucleotide-binding protein G(I)/G(S)/G(O) subunit gamma-13 [K04547]
  GNAL (125914842): guanine nucleotide-binding protein G(olf) subunit alpha [K04633]
  CNGA2 (125932049): cyclic nucleotide gated channel alpha 2 [K04949]
  CNGA3 (125936938): cyclic nucleotide gated channel alpha 3 [K04950]
  125917381: cyclic nucleotide gated channel alpha 4 [K04951]
  125917383: cyclic nucleotide gated channel alpha 4 [K04951]
  CNGB1 (125916183): cyclic nucleotide gated channel beta 1 [K04952]
  SLC8A3 (125909391): solute carrier family 8 (sodium/calcium exchanger) [K05849]
  125918042: solute carrier family 8 (sodium/calcium exchanger) [K05849]
  125918539: solute carrier family 8 (sodium/calcium exchanger) [K05849]
  SLC8A1 (125937275): solute carrier family 8 (sodium/calcium exchanger) [K05849]
  PRKG1 (125933180): cGMP-dependent protein kinase 1 isoform X1 [K07376; EC 2.7.11.12]
  ADCY3 (125937626): adenylate cyclase type 3 isoform X1 [K08043; EC 4.6.1.1]
  GUCY2D (125927016): retinal guanylyl cyclase 1 [K12321; EC 4.6.1.2]
  125929388: guanylate cyclase D-like [K12321; EC 4.6.1.2]
  SLC24A4 (125909236): solute carrier family 24 (sodium/potassium/calcium exchanger), member 4 [K13752]
  PDE1A (125911509): dual specificity calcium/calmodulin-dependent 3',5'-cyclic nucleotide phosphodiesterase 1A isoform X1 [K13755; EC 3.1.4.17]
  PDE1B (125919154): dual specificity calcium/calmodulin-dependent 3',5'-cyclic nucleotide phosphodiesterase 1B isoform X1 [K13755; EC 3.1.4.17]
  PDE1C (125930035): dual specificity calcium/calmodulin-dependent 3',5'-cyclic nucleotide phosphodiesterase 1C isoform X1 [K13755; EC 3.1.4.17]
  RGS2 (125925504): regulator of G-protein signaling 2 [K18154]
  125918200: cGMP-dependent 3',5'-cyclic phosphodiesterase [K18283; EC 3.1.4.17]
  125918201: cGMP-dependent 3',5'-cyclic phosphodiesterase [K18283; EC 3.1.4.17]
  PRKG2 (125922860): cGMP-dependent protein kinase 2 [K19477; EC 2.7.11.12]
  NCALD (125924783): neurocalcin delta [K19695]
